Tricarboxylic acid cycle in Nocardia macrotermitis

Class: Carbohydrate metabolism. Proteins placed by automatic annotation (unreviewed entries).

Sub-pathway: succinyl-CoA from 2-oxoglutarate (dehydrogenase route)
Step 1 of 1: dihydrolipoyllysine-residue succinyltransferase (EC 2.3.1.61); oxoglutarate dehydrogenase (succinyl-transferring) (EC 1.2.4.2). Genes: kgd (NRB20_30240, A0A7K0D2J2)
  N(6)-[(R)-dihydrolipoyl]-L-lysyl-[protein] + succinyl-CoA = N(6)-[(R)-S(8)-succinyldihydrolipoyl]-L-lysyl-[protein] + CoA [RHEA:15213]
  N(6)-[(R)-lipoyl]-L-lysyl-[protein] + 2-oxoglutarate + H(+) = N(6)-[(R)-S(8)-succinyldihydrolipoyl]-L-lysyl-[protein] + CO2 [RHEA:12188]

Sub-pathway: succinate from succinyl-CoA (ligase route)
Step 1 of 1: succinate--CoA ligase (ADP-forming) (EC 6.2.1.5); succinate--CoA ligase (GDP-forming) (EC 6.2.1.4). Genes: sucD (NRB20_22160, A0A7K0D1K3)
  succinate + ATP + CoA = succinyl-CoA + ADP + phosphate [RHEA:17661]
  GTP + succinate + CoA = succinyl-CoA + GDP + phosphate [RHEA:22120]

Sub-pathway: fumarate from succinate (eukaryal route)
Step 1 of 1: succinate dehydrogenase (EC 1.3.5.1). Genes: sdhA_1 (NRB20_64550, A0A7K0DC71)
  a quinone + succinate = fumarate + a quinol [RHEA:40523]

Sub-pathway: (S)-malate from fumarate
Step 1 of 1: fumarate hydratase (EC 4.2.1.2). Genes: fumC (NRB20_28870, A0A7K0D3E0)
  (S)-malate = fumarate + H2O [RHEA:12460]

Sub-pathway: oxaloacetate from (S)-malate (quinone route)
Step 1 of 1: malate dehydrogenase (quinone) (EC 1.1.5.4). Genes: mqo_1 (NRB20_16810, A0A7K0D065), mqo_2 (NRB20_51770, A0A7K0DB19)
  (S)-malate + a quinone = a quinol + oxaloacetate [RHEA:46012]

Sub-pathway: isocitrate from oxaloacetate
Step 1 of 2: citrate synthase (unknown stereospecificity) (EC 2.3.3.16); citrate (Si)-synthase (EC 2.3.3.1). Genes: gltA2 (NRB20_23750, A0A7K0D0Q2)
  oxaloacetate + acetyl-CoA + H2O = citrate + CoA + H(+) [RHEA:16845]
Step 2 of 2: aconitate hydratase (EC 4.2.1.3); 2-methylisocitrate dehydratase (EC 4.2.1.99). Genes: acnA (NRB20_39750, A0A7K0D566)
  citrate = D-threo-isocitrate [RHEA:10336]
  (2S,3R)-3-hydroxybutane-1,2,3-tricarboxylate = 2-methyl-cis-aconitate + H2O [RHEA:17941]

Not placed at a step:
Other members. Genes: citA (NRB20_23720, A0A7K0D0P4)
